Enterobacter hormaechei subsp. xiangfangensis LMG27195

Carbohydrate-active enzymes of this genome, by CAZy family (locus or protein name [GenBank protein]).
Taxonomy ID: 1296536
Lineage: cellular organisms; Bacteria; Pseudomonadati; Pseudomonadota; Gammaproteobacteria; Enterobacterales; Enterobacteriaceae; Enterobacter; Enterobacter cloacae complex; Enterobacter hormaechei
Glycoside Hydrolases (GH) in 72 proteins; GlycosylTransferases (GT) in 45 proteins; Polysaccharide Lyases (PL) in 1 proteins; Carbohydrate Esterases (CE) in 4 proteins; Auxiliary Activitys (AA) in 1 proteins; Carbohydrate-Binding Modules (CBM) in 16 proteins

GH1 (7): BFV63_17280 [AOP92556.1]; BFV63_17830 [AOP92660.1]; BFV63_11025 [AOP91407.1]; BFV63_15845 [AOP92294.1]; BFV63_18130 [AOP92717.1]; BFV63_00235 [AOP89402.1]; BFV63_06900 [AOP90644.1]
GH2 (2): BFV63_05075 (LacZ) [AOP90302.1]; BFV63_16885 [AOP92483.1]
GH3 (3): BFV63_14650 [AOP92068.1]; BFV63_08270 [AOP90902.1]; BFV63_09290 [AOP91087.1]
GH4 (3): BFV63_16045 [AOP92332.1]; BFV63_00100 [AOP89377.1]; BFV63_09105 [AOP91052.1]
GH5 (1): BFV63_02765 [AOP89869.1]
GH5+CBM35 (1): BFV63_11030 [AOP91408.1]
GH8 (1): BFV63_21045 [AOP93263.1]
GH13 (6): BFV63_11200 [AOP91440.1]; BFV63_02435 [AOP89811.1]; BFV63_12055 [AOP91594.1]; BFV63_17975 [AOP92689.1]; BFV63_13795 [AOP91908.1]; BFV63_21205 [AOP93289.1]
GH18 (1): BFV63_08945 [AOP91022.1]
GH18+CBM5+CBM5 (1): BFV63_07245 [AOP90708.1]
GH19 (3): BFV63_08740 [AOP90983.1]; BFV63_16320 [AOP92381.1]; BFV63_11805 [AOP91552.1]
GH19+CBM73 (1): BFV63_07255 [AOP90710.1]
GH20 (1): BFV63_02475 [AOP89818.1]
GH23 (5): BFV63_07250 [AOP90709.1]; BFV63_03265 [AOP89964.1]; BFV63_16185 [AOP92359.1]; BFV63_12940 [AOP91749.1]; BFV63_18485 [AOP92785.1]
GH23+CBM50+CBM50 (1): BFV63_04245 [AOP90146.1]
GH24 (3): BFV63_20980 (fragment) [AOP93251.1]; BFV63_08485 [AOP90941.1]; BFV63_09875 [AOP91193.1]
GH28 (1): BFV63_11005 [AOP91406.1]
GH31 (4): BFV63_21900 [AOP93420.1]; BFV63_08590 [AOP90959.1]; BFV63_06925 [AOP90649.1]; BFV63_00505 [AOP89455.1]
GH32 (1): BFV63_11275 [AOP91455.1]
GH36 (2): BFV63_21790 [AOP93398.1]; BFV63_19265 [AOP92932.1]
GH37 (2): BFV63_12925 [AOP91746.1]; BFV63_20965 [AOP93248.1]
GH38 (1): BFV63_06430 [AOP90556.1]
GH43 (1): BFV63_03740 [AOP90056.1]
GH43+CBM91 (1): BFV63_02545 [AOP89832.1]
GH65 (1): BFV63_12020 [AOP91588.1]
GH73 (2): BFV63_08135 [AOP90876.1]; BFV63_21200 [AOP93288.1]
GH77 (1): BFV63_20535 [AOP93167.1]
GH88 (1): BFV63_18740 [AOP92832.1]
GH102 (1): BFV63_17700 [AOP92638.1]
GH103 (1): BFV63_17200 [AOP92540.1]
GH105 (1): BFV63_13465 [AOP93587.1]
GH127 (1): BFV63_21275 [AOP93303.1]
GH154 (1): BFV63_18750 [AOP92834.1]
GH186 (2): BFV63_07980 (MdoG) [AOP90846.1]; BFV63_10750 (MdoD) [AOP91356.1]
GHnc (1): BFV63_08220 [AOP90892.1]
GT2 (14): BFV63_14250 [AOP91993.1]; BFV63_16855 [AOP92477.1]; BFV63_18595 [AOP92803.1]; BFV63_14345 [AOP92012.1]; BFV63_00735 [AOP89500.1]; BFV63_05465 [AOP90377.1]; BFV63_00650 [AOP89484.1]; BFV63_00690 [AOP89491.1]; BFV63_02620 [AOP89845.1]; BFV63_00660 [AOP89486.1]; BFV63_21055 (BcsA) [AOP93265.1]; BFV63_07985 [AOP90847.1]; BFV63_20845 [AOP93227.1]; BFV63_14325 [AOP92008.1]
GT4 (8): BFV63_00665 [AOP89487.1]; BFV63_14240 [AOP91991.1]; BFV63_14300 [AOP92003.1]; BFV63_14225 [AOP91989.1]; BFV63_14230 [AOP91990.1]; BFV63_00730 [AOP89499.1]; BFV63_14270 [AOP91997.1]; BFV63_00670 [AOP89488.1]
GT5 (1): BFV63_20580 [AOP93176.1]
GT9 (3): BFV63_00700 [AOP89493.1]; BFV63_00705 [AOP89494.1]; BFV63_00675 [AOP93487.1]
GT17 (1): BFV63_10245 [AOP91264.1]
GT19 (1): BFV63_04095 [AOP90123.1]
GT20 (1): BFV63_13585 [AOP91869.1]
GT26 (1): BFV63_00855 [AOP89523.1]
GT28 (1): BFV63_03640 [AOP90038.1]
GT30 (1): BFV63_00655 [AOP89485.1]
GT35 (2): BFV63_20575 [AOP93175.1]; BFV63_20540 [AOP93168.1]
GT51 (4): BFV63_16030 [AOP92329.1]; BFV63_19580 [AOP92988.1]; BFV63_03940 [AOP90093.1]; BFV63_20435 [AOP93149.1]
GT56 (1): BFV63_00845 [AOP89521.1]
GT119 (2): BFV63_03635 [AOP90037.1]; BFV63_06075 [AOP90496.1]
GT120 (1): BFV63_00850 [AOP89522.1]
GT121 (1): BFV63_00685 [AOP89490.1]
GT124 (1): BFV63_14245 [AOP91992.1]
GTnc (1): BFV63_14335 [AOP92010.1]
PL22 (1): BFV63_17905 [AOP92675.1]
CE4+GH153 (1): BFV63_18590 (PgaB) [AOP92802.1]
CE8 (1): BFV63_06605 [AOP90586.1]
CE9 (1): BFV63_06240 [AOP90521.1]
CE11 (1): BFV63_03670 [AOP90044.1]
AA10+CBM73 (1): BFV63_02480 [AOP89819.1]
CBM5 (1): BFV63_18925 [AOP93616.1]
CBM34+GH13 (1): BFV63_04750 [AOP90240.1]
CBM48+GH13 (3): BFV63_20590 [AOP93178.1]; BFV63_11195 [AOP91439.1]; BFV63_11205 [AOP91441.1]
CBM50 (4): BFV63_18730 [AOP92830.1]; BFV63_13315 [AOP91821.1]; BFV63_17445 (NlpD) [AOP92588.1]; BFV63_18060 [AOP92704.1]
CBMnc+GH13 (1): BFV63_20595 [AOP93179.1]